One subsystem of EMBL GEMs Psychroserpens jangbogonensis PAMC 27130, a genome-scale metabolic model of Psychroserpens jangbogonensis PAMC 27130: 10 reactions and 12 genes.
The model file names no subsystems; reactions are grouped by the subsystem or pathway that their identifiers have in BiGG, VMH, KEGG or MetaCyc, so a group may be only a fragment of its pathway.

- CoA + S Succinyldihydrolipoamide => Succinyl-CoA + Dihydrolipoamide in the cytosol. Oxoglutarate dehydrogenase (dihydrolipoamide S-succinyltransferase) (EC 2.3.1.61), encoded by WP_033957341.1 or WP_033959173.1.
- ATP + CoA + Succinate <=> ADP + Phosphate + Succinyl-CoA in the cytosol. Succinyl-CoA synthetase (ADP-forming) (EC 6.2.1.5), encoded by WP_033955996.1 and WP_033958554.1.
- Fumarate + H2O <=> L-Malate in the cytosol. Fumarase (EC 4.2.1.2), encoded by WP_033958122.1.
- L-Malate + NAD+ <=> H+ + NADH + Oxaloacetate in the cytosol. Malate dehydrogenase (EC 1.1.1.37), encoded by WP_033960677.1.
- Acetyl-CoA + H2O + Oxaloacetate => Citrate + CoA + H+ in the cytosol. Citrate synthase (EC 2.3.3.3), encoded by WP_033960774.1.
- ATP + Citrate + CoA => Acetyl-CoA + ADP + Oxaloacetate + Phosphate in the cytosol. ATP-Citrate lyase (EC 4.1.3.6), no gene assigned.
- Citrate <=> Isocitrate in the cytosol. Aconitase (EC 4.2.1.3), encoded by WP_033955946.1.
- Isocitrate + NADP+ <=> 2-Oxoglutarate + CO2 + NADPH in the cytosol. Isocitrate dehydrogenase (NADP) (EC 1.1.1.42), encoded by WP_033962337.1.
- 2-Oxoglutarate + CoA + NAD+ => CO2 + NADH + Succinyl-CoA in the cytosol. 2-Oxogluterate dehydrogenase (EC 2.3.1.61), encoded by WP_033957341.1 and WP_033957343.1 and WP_033961989.1.
- 2-Oxoglutarate + H+ => CO2 + Succinic semialdehyde in the cytosol. 2 oxoglutarate decarboxylase (EC 4.1.1.71), encoded by WP_033957343.1 or WP_033958023.1.

Genes: WP_033955946.1, WP_033957341.1, WP_033959173.1, WP_033957343.1, WP_033961989.1, WP_033960774.1, WP_033958122.1, WP_033962337.1, WP_033960677.1, WP_033958023.1, WP_033955996.1, WP_033958554.1

Subsystem: Citric Acid Cycle